# Glutathione metabolism - Ancylobacter sp. TS-1
KEGG pathway anc00480
Organism: Ancylobacter sp. TS-1 (Prokaryotes > Bacteria > Alphaproteobacteria > Ancylobacter)
The steps and any description are KEGG's general ones. This genome's genes are matched to them by orthology.
Class: Metabolism > Metabolism of other amino acids

Glutathione biosynthesis, glutamate => glutathione (module M00118, complete in this genome)
Step 1: L-Glutamate => gamma-L-Glutamyl-L-cysteine. ATP + L-Glutamate + L-Cysteine <=> ADP + Orthophosphate + gamma-L-Glutamyl-L-cysteine (R00894, EC 6.3.2.2). Catalysed by glutamate---cysteine ligase: GBB76_16610; glutamate---cysteine ligase / carboxylate-amine ligase: GBB76_16615.
Step 2: gamma-L-Glutamyl-L-cysteine => Glutathione. ATP + gamma-L-Glutamyl-L-cysteine + Glycine <=> ADP + Orthophosphate + Glutathione (R00497, EC 6.3.2.3). Catalysed by glutathione synthase: gshB (GBB76_12990).

Further reactions
5-Oxoproline => L-Glutamate. ATP + 5-Oxoproline + 2 H2O <=> ADP + Orthophosphate + L-Glutamate (R00251, EC 3.5.2.9). Catalysed by 5-oxoprolinase (ATP-hydrolysing) subunit A: pxpA (GBB76_15640).
NADPH + Glutathione disulfide => NADP+ + Glutathione. 2 Glutathione + NADP+ <=> Glutathione disulfide + NADPH + H+ (R00115, EC 1.8.1.7). Catalysed by glutathione reductase (NADPH): gor (GBB76_01280).
Glutathione => Cys-Gly + L-Glutamate. Glutathione + H2O <=> Cys-Gly + L-Glutamate (R00494, EC 3.4.19.13). Catalysed by gamma-glutamyltranspeptidase / glutathione hydrolase: ggt (GBB76_06890).
Cys-Gly => Glycine + L-Cysteine. Cys-Gly + H2O <=> L-Cysteine + Glycine (R00899, EC 3.4.11.1, 3.4.11.2). Catalysed by leucyl aminopeptidase: GBB76_16145, GBB76_02000; aminopeptidase N: pepN (GBB76_00715).
Glutathione + L-Amino acid => (5-L-Glutamyl)-L-amino acid + Cys-Gly. Glutathione + L-Amino acid <=> Cys-Gly + (5-L-Glutamyl)-L-amino acid (R01262, EC 2.3.2.2). Catalysed by gamma-glutamyltranspeptidase / glutathione hydrolase: ggt.
RX + Glutathione => R-S-Glutathione. RX + Glutathione <=> Halide + R-S-Glutathione (R03522, EC 2.5.1.18). Catalysed by glutathione S-transferase: GBB76_03025, GBB76_06695, GBB76_13965, GBB76_06760, GBB76_13195, GBB76_06970.
R-S-Glutathione => R-S-Cysteinylglycine + L-Glutamate. R-S-Glutathione + H2O <=> R-S-Cysteinylglycine + L-Glutamate (R03916, EC 2.3.2.2). Catalysed by gamma-glutamyltranspeptidase / glutathione hydrolase: ggt.
R-S-Cysteinylglycine => S-Substituted L-cysteine + Glycine. R-S-Cysteinylglycine + H2O <=> S-Substituted L-cysteine + Glycine (R04951, EC 3.4.11.1, 3.4.11.2). Catalysed by leucyl aminopeptidase: GBB76_16145, GBB76_02000; aminopeptidase N: pepN.
Glutathione <=> Cys-Gly + 5-Oxoproline (R11861, EC 4.3.2.7). Catalysed by glutathione-specific gamma-glutamylcyclotransferase: GBB76_11140.
Glutathione => Glutathione disulfide. 2 Glutathione + ROOH <=> Glutathione disulfide + H2O + ROH (R12578, EC 1.11.1.27). Catalysed by glutaredoxin/glutathione-dependent peroxiredoxin: GBB76_09315.
NADP+ => NADPH. Isocitrate + NADP+ <=> 2-Oxoglutarate + CO2 + NADPH + H+ (R00267, EC 1.1.1.42). Catalysed by isocitrate dehydrogenase: GBB76_05680, GBB76_18120.
NADP+ => NADPH. 6-Phospho-D-gluconate + NADP+ <=> D-Ribulose 5-phosphate + CO2 + NADPH + H+ (R01528, EC 1.1.1.44). Catalysed by 6-phosphogluconate dehydrogenase: gnd (GBB76_13055).
NADP+ => NADPH. beta-D-Glucose 6-phosphate + NADP+ <=> D-Glucono-1,5-lactone 6-phosphate + NADPH + H+ (R02736, EC 1.1.1.363, 1.1.1.49). Catalysed by glucose-6-phosphate 1-dehydrogenase: zwf (GBB76_11120), GBB76_13050.
L-Ornithine => Putrescine. L-Ornithine <=> Putrescine + CO2 (R00670, EC 4.1.1.17). Catalysed by ornithine decarboxylase: GBB76_13545.

Modules complete in this genome
Glutathione biosynthesis, glutamate => glutathione (M00118)
